EMBL GEMs Streptomyces ghanaensis ATCC 14672: Lipids
Organism: Streptomyces ghanaensis ATCC 14672
6 reactions and 7 genes.
The model file names no subsystems; reactions are grouped by the subsystem or pathway that their identifiers have in BiGG, VMH, KEGG or MetaCyc, so a group may be only a fragment of its pathway.

1. Acetyl CoA C acyltransferase  decanoyl CoA, EC 2.3.1.16
   Acetyl-CoA + Decanoyl CoA <-> 3-Oxododecanoyl-CoA + CoA  (cytosol)
   Genes: WP_004990976.1

2. Acetyl CoA C acyltransferase  dodecanoyl CoA
   Acetyl-CoA + Dodecanoyl CoA n C120CoA <-> 3-Oxotetradecanoyl-CoA + CoA  (cytosol)
   Genes: WP_004990976.1

3. Acyl CoA dehydrogenase  2 methylbutnoyl CoA, EC 1.3.99.2
   O2 + 2 2-Methylbutanoyl-CoA -> 2 H2O + 2 Trans-2-Methylbut-2-enoyl-CoA  (cytosol)
   Genes: WP_004987750.1 or WP_043495534.1

4. Acyl CoA dehydrogenase  decanoyl CoA, EC 1.1.1, 1.3.99.3
   NAD+ + Decanoyl CoA <-> Trans-Dec-2-enoyl-CoA + H+ + NADH  (cytosol)
   Genes: WP_004990160.1 or WP_004990788.1

5. Acyl CoA dehydrogenase  dodecanoyl CoA
   NAD+ + Dodecanoyl CoA n C120CoA <-> H+ + NADH + Trans Dodec 2 enoyl CoA  (cytosol)
   Genes: WP_004990160.1 or WP_004990788.1

6. B-ketoacyl synthetase (n-C14:0), EC 2.3.1.41
   Acetyl-CoA + 17 H+ + 6 Malonyl-CoA + 12 NADPH -> 6 CO2 + 7 CoA + 5 H2O + 12 NADP+ + Tetradecanoate (n-C14:0)  (cytosol)
   Genes: WP_004988655.1 and WP_004993799.1